EMBL GEMs Phormidesmis priestleyi ULC007: Cysteine Metabolism
Organism: Phormidesmis priestleyi ULC007
10 reactions and 14 genes.
The model file names no subsystems; reactions are grouped by the subsystem or pathway that their identifiers have in BiGG, VMH, KEGG or MetaCyc, so a group may be only a fragment of its pathway.

reaction | equation | compartment | EC | gene rule | PMID
Alanyl aminopeptidase (cys-gly) | Cys-Gly + H2O => L-Cysteine + Glycine | cytosol | 3.4.13.18 | WP_073069611.1 or WP_073073393.1 or WP_073074414.1 | -
Cysteine desulfurase | L-Cysteine => L-Alanine + Sulfur | cytosol | - | WP_073069611.1 | -
Cysteine transaminase | 2-Oxoglutarate + L-Cysteine <=> L-Glutamate + Mercaptopyruvate | cytosol | 2.6.1.3 | WP_073071019.1 | -
Sulfate adenyltransferase | ATP + GTP + H2O + Sulfate => Adenosine 5'-phosphosulfate + GDP + Phosphate + Diphosphate | cytosol | 2.7.7.4 | WP_073069227.1 | -
Adenylyl-sulfate kinase | Adenosine 5'-phosphosulfate + ATP => ADP + H+ + 3'-Phosphoadenylyl sulfate | cytosol | 2.7.1.25 | WP_073075233.1 | -
Phosphoadenylyl-sulfate reductase (thioredoxin) | 3'-Phosphoadenylyl sulfate + Reduced thioredoxin => 2 H+ + Adenosine 3',5'-bisphosphate + Sulfite + Oxidized thioredoxin | cytosol | 1.8.4.8 | WP_073070750.1 | -
3',5'-bisphosphate nucleotidase | H2O + Adenosine 3',5'-bisphosphate => AMP + Phosphate | cytosol | 3.1.3.7 | WP_073069810.1 | -
Phosphoadenylyl-sulfate reductase (glutaredoxin) | Glutaredoxin (reduced) + 3'-Phosphoadenylyl sulfate => Glutaredoxin (oxidized) + 2 H+ + Adenosine 3',5'-bisphosphate + Sulfite | cytosol | 1.8.4.8 | WP_073072015.1 | -
Serine O-acetyltransferase | Acetyl-CoA + L-Serine <=> O-Acetyl-L-serine + Coenzyme A | cytosol | 2.3.1.30 | WP_073074008.1 or WP_073075167.1 | -
Cysteine synthase | O-Acetyl-L-serine + Hydrogen sulfide => Acetate + L-Cysteine + H+ | cytosol | 2.5.1.65 | WP_073069382.1 or WP_073072113.1 or WP_073074327.1 | -